XMP biosynthesis via de novo pathway in Winogradskyella thalassocola

Class: Purine metabolism. Proteins placed by automatic annotation (unreviewed entries).

Sub-pathway: XMP from IMP
Step 1 of 1: IMP dehydrogenase (EC 1.1.1.205). Genes: guaB (SAMN04489796_109126, A0A1G8JMA4)
  IMP + NAD(+) + H2O = XMP + NADH + H(+) [RHEA:11708]
